RNA polymerase - Neogale vison (American mink)
KEGG pathway nvs03020
Organism: Neogale vison (American mink) (Eukaryotes > Animals > Mammals > Carnivora)
Genes are placed on KEGG's reference pathway by orthology. The organism may not use every step.
Class: Genetic Information Processing > Transcription

## Genes
- POLR1A (122915060): DNA-directed RNA polymerase I subunit RPA1 isoform X1 [K02999; EC 2.7.7.6]
- 122913955: DNA-directed RNA polymerase I subunit RPA12-like [K03000]
- POLR1H (122915003): DNA-directed RNA polymerase I subunit RPA12 [K03000]
- POLR1B (122915087): DNA-directed RNA polymerase I subunit RPA2 isoform X1 [K03002; EC 2.7.7.6]
- POLR1F (122904883): DNA-directed RNA polymerase I subunit RPA43 [K03004]
- POLR1E (122917453): DNA-directed RNA polymerase I subunit RPA49 isoform X1 [K03005]
- POLR2A (122906709): DNA-directed RNA polymerase II subunit RPB1 [K03006; EC 2.7.7.6]
- 122898836: DNA-directed RNA polymerases I, II, and III subunit RPABC5-like [K03007]
- POLR2L (122913236): DNA-directed RNA polymerases I, II, and III subunit RPABC5 [K03007]
- POLR2J (122895535): DNA-directed RNA polymerase II subunit RPB11-a [K03008]
- POLR2K (122905541): DNA-directed RNA polymerases I, II, and III subunit RPABC4 [K03009]
- POLR2B (122890544): DNA-directed RNA polymerase II subunit RPB2 [K03010; EC 2.7.7.6]
- 122902606: LOW QUALITY PROTEIN: DNA-directed RNA polymerase II subunit RPB3-like [K03011]
- POLR2C (122911413): DNA-directed RNA polymerase II subunit RPB3 [K03011]
- POLR2D (122902770): DNA-directed RNA polymerase II subunit RPB4 isoform X1 [K03012]
- POLR2E (122909964): DNA-directed RNA polymerases I, II, and III subunit RPABC1 [K03013]
- POLR2F (122891283): DNA-directed RNA polymerases I, II, and III subunit RPABC2 [K03014]
- POLR2G (122913018): DNA-directed RNA polymerase II subunit RPB7 [K03015]
- POLR2H (122908764): DNA-directed RNA polymerases I, II, and III subunit RPABC3 [K03016]
- POLR2I (122913830): DNA-directed RNA polymerase II subunit RPB9 [K03017]
- POLR3A (122900827): DNA-directed RNA polymerase III subunit RPC1 [K03018; EC 2.7.7.6]
- POLR3K (122895920): DNA-directed RNA polymerase III subunit RPC10 [K03019]
- 122896301: DNA-directed RNA polymerases I and III subunit RPAC2-like [K03020]
- 122906983: DNA-directed RNA polymerases I and III subunit RPAC2 [K03020]
- POLR3B (122892643): DNA-directed RNA polymerase III subunit RPC2 [K03021; EC 2.7.7.6]
- POLR3H (122891667): DNA-directed RNA polymerase III subunit RPC8 [K03022]
- POLR3C (122900415): DNA-directed RNA polymerase III subunit RPC3 isoform X1 [K03023]
- 122891644: DNA-directed RNA polymerase III subunit RPC7-like [K03024]
- POLR3GL (122900428): DNA-directed RNA polymerase III subunit RPC7-like [K03024]
- POLR3G (122917625): DNA-directed RNA polymerase III subunit RPC7 isoform X1 [K03024]
- POLR3F (122916297): DNA-directed RNA polymerase III subunit RPC6 isoform X1 [K03025]
- POLR3D (122889783): DNA-directed RNA polymerase III subunit RPC4 [K03026]
- POLR1C (122908579): DNA-directed RNA polymerases I and III subunit RPAC1 [K03027]
- POLR3E (122896171): DNA-directed RNA polymerase III subunit RPC5 isoform X1 [K14721]
- POLR2M (122894294): protein GRINL1A [K21987]
- CRCP (122895280): DNA-directed RNA polymerase III subunit RPC9 isoform X1 [K25304]
- POLR1G (122911942): DNA-directed RNA polymerase I subunit RPA34 [K25436]
